A KEGG organism pathway
Organism: Actinomadura welshii (Prokaryotes > Bacteria > Actinomycetota > Actinomadura)
The steps and any description are KEGG's general ones. This genome's genes are matched to them by orthology.

Reactions
* L-Tyrosine <=> 3-(4-Hydroxyphenyl)pyruvate. L-Tyrosine + 2-Oxoglutarate <=> 3-(4-Hydroxyphenyl)pyruvate + L-Glutamate (R00734, EC 2.6.1.1, 2.6.1.9). Catalysed by aspartate aminotransferase: ACN3XK_27570, ACN3XK_27975, ACN3XK_57725, ACN3XK_58345; histidinol-phosphate aminotransferase: hisC (ACN3XK_01895), hisC (ACN3XK_02195), cobC (ACN3XK_16120), cobC (ACN3XK_16680), ACN3XK_38410, ACN3XK_40160, hisC (ACN3XK_66215).
* Prephenate => 3-(4-Hydroxyphenyl)pyruvate. Prephenate + NAD+ <=> 3-(4-Hydroxyphenyl)pyruvate + CO2 + NADH + H+ (R01728, EC 1.3.1.12). Catalysed by prephenate dehydrogenase: ACN3XK_37965, ACN3XK_39700, ACN3XK_66380.

Name of this pathway: Novobiocin biosynthesis - Actinomadura welshii
KEGG pathway aws00401
Class: Metabolism > Biosynthesis of other secondary metabolites
